RNA processing > pre-mRNA splicing > spliceosome-associated non-snRNP MOS4-associated complex (MAC) > associated components
Chlamydomonas reinhardtii, MapMan bin assignment (PLAZA 5.0)

Identifier: 16.2.5.2
Parent bin: RNA processing > pre-mRNA splicing > spliceosome-associated non-snRNP MOS4-associated complex (MAC)
Child terms with annotated genes: RNA processing > pre-mRNA splicing > spliceosome-associated non-snRNP MOS4-associated complex (MAC) > associated components > component MAC5 (1); RNA processing > pre-mRNA splicing > spliceosome-associated non-snRNP MOS4-associated complex (MAC) > associated components > component Bud13 (1); RNA processing > pre-mRNA splicing > spliceosome-associated non-snRNP MOS4-associated complex (MAC) > associated components > component Prp17 (1); RNA processing > pre-mRNA splicing > spliceosome-associated non-snRNP MOS4-associated complex (MAC) > associated components > component SKIP/MAC6 (1); RNA processing > pre-mRNA splicing > spliceosome-associated non-snRNP MOS4-associated complex (MAC) > associated components > component MAC7 (1); RNA processing > pre-mRNA splicing > spliceosome-associated non-snRNP MOS4-associated complex (MAC) > associated components > component ISY1/MAC8 (1); RNA processing > pre-mRNA splicing > spliceosome-associated non-snRNP MOS4-associated complex (MAC) > associated components > component SYF1/MAC9 (1); RNA processing > pre-mRNA splicing > spliceosome-associated non-snRNP MOS4-associated complex (MAC) > associated components > component CRN/MAC10 (1); RNA processing > pre-mRNA splicing > spliceosome-associated non-snRNP MOS4-associated complex (MAC) > associated components > component SYF2 (1); RNA processing > pre-mRNA splicing > spliceosome-associated non-snRNP MOS4-associated complex (MAC) > associated components > component MOS2 (1); RNA processing > pre-mRNA splicing > spliceosome-associated non-snRNP MOS4-associated complex (MAC) > associated components > component Bud31 (1)

RNA processing > pre-mRNA splicing > spliceosome-associated non-snRNP MOS4-associated complex (MAC) > associated components > component MAC5 (1):
- CHLRE_02g075650v5 (uncharacterized protein)

RNA processing > pre-mRNA splicing > spliceosome-associated non-snRNP MOS4-associated complex (MAC) > associated components > component Bud13 (1):
- CHLRE_01g003487v5 (uncharacterized protein)

RNA processing > pre-mRNA splicing > spliceosome-associated non-snRNP MOS4-associated complex (MAC) > associated components > component Prp17 (1):
- CHLRE_04g226450v5 (uncharacterized protein)

RNA processing > pre-mRNA splicing > spliceosome-associated non-snRNP MOS4-associated complex (MAC) > associated components > component SKIP/MAC6 (1):
- CHLRE_01g051100v5 (uncharacterized protein)

RNA processing > pre-mRNA splicing > spliceosome-associated non-snRNP MOS4-associated complex (MAC) > associated components > component MAC7 (1):
CHLRE_06g300750v5

RNA processing > pre-mRNA splicing > spliceosome-associated non-snRNP MOS4-associated complex (MAC) > associated components > component ISY1/MAC8 (1):
- CHLRE_10g427150v5 (uncharacterized protein)

RNA processing > pre-mRNA splicing > spliceosome-associated non-snRNP MOS4-associated complex (MAC) > associated components > component SYF1/MAC9 (1):
CHLRE_12g513500v5

RNA processing > pre-mRNA splicing > spliceosome-associated non-snRNP MOS4-associated complex (MAC) > associated components > component CRN/MAC10 (1):
- CHLRE_14g621000v5 (uncharacterized protein)

RNA processing > pre-mRNA splicing > spliceosome-associated non-snRNP MOS4-associated complex (MAC) > associated components > component SYF2 (1):
- CHLRE_01g037400v5 (uncharacterized protein)

RNA processing > pre-mRNA splicing > spliceosome-associated non-snRNP MOS4-associated complex (MAC) > associated components > component MOS2 (1):
- CHLRE_06g303500v5 (uncharacterized protein)

RNA processing > pre-mRNA splicing > spliceosome-associated non-snRNP MOS4-associated complex (MAC) > associated components > component Bud31 (1):
CHLRE_10g442400v5
